Pathway: Ether lipid metabolism - Apis florea (little honeybee)
KEGG pathway aflr00565
Organism: Apis florea (little honeybee) (Eukaryotes > Animals > Insects > Hymenoptera)
Projected from a reference pathway through KEGG orthologs, so not all of it need apply to this organism.
Class: Metabolism > Lipid metabolism

Reactions
* 1-(1-Alkenyl)-sn-glycero-3-phosphocholine => sn-Glycero-3-phosphocholine. 1-(1-Alkenyl)-sn-glycero-3-phosphocholine + H2O <=> Aldehyde + sn-Glycero-3-phosphocholine (R02745, EC 3.3.2.2). Catalysed by alkenylglycerophosphocholine hydrolase: LOC100867130 (100867130).
* sn-Glycero-3-phosphoethanolamine => 1-(1-Alkenyl)-sn-glycero-3-phosphoethanolamine. 1-(1-Alkenyl)-sn-glycero-3-phosphoethanolamine + H2O <=> Aldehyde + sn-Glycero-3-phosphoethanolamine (R03415, EC 3.3.2.2). Catalysed by alkenylglycerophosphocholine hydrolase: LOC100867130.
* O-1-Alk-1-enyl-2-acyl-sn-glycero-3-phosphoethanolamine => 1-(1-Alkenyl)-sn-glycero-3-phosphoethanolamine. O-1-Alk-1-enyl-2-acyl-sn-glycero-3-phosphoethanolamine + H2O <=> 1-(1-Alkenyl)-sn-glycero-3-phosphoethanolamine + Carboxylate (R07379, EC 3.1.1.4). Catalysed by secretory phospholipase A2: GXIVsPLA2 (100863180), LOC100867829 (100867829), LOC100872661 (100872661), LOC100872760 (100872760), LOC105735248 (105735248), Pla2 (105736013); calcium-independent phospholipase A2: iPLA2-VIA (100865674).
* 1-(1-Alkenyl)-sn-glycero-3-phosphoethanolamine => 1-(1-Alkenyl)-sn-glycero-3-phosphate. 1-(1-Alkenyl)-sn-glycero-3-phosphoethanolamine + H2O <=> 1-(1-Alkenyl)-sn-glycero-3-phosphate + Ethanolamine (R07388, EC 3.1.4.39). Catalysed by lysophospholipase D: LOC100871676 (100871676).
* O-1-Alk-1-enyl-2-acyl-sn-glycero-3-phosphoethanolamine <=> 1-Alkenyl-2-acylglycerol. O-1-Alk-1-enyl-2-acyl-sn-glycero-3-phosphoethanolamine + CMP <=> 1-Alkenyl-2-acylglycerol + CDP-ethanolamine (R07384, EC 2.7.8.1). Catalysed by ethanolaminephosphotransferase: 100867008; choline/ethanolamine phosphotransferase: bbc (100867250).
* O-1-Alk-1-enyl-2-acyl-sn-glycero-3-phosphoethanolamine => 2-Acyl-1-(1-alkenyl)-sn-glycero-3-phosphate. O-1-Alk-1-enyl-2-acyl-sn-glycero-3-phosphoethanolamine + H2O <=> 2-Acyl-1-(1-alkenyl)-sn-glycero-3-phosphate + Ethanolamine (R07385, EC 3.1.4.4). Catalysed by phospholipase D1/2: Pld (100868605); phospholipase D3/4: LOC100864807 (100864807).
* 1-Alkyl-2-acetyl-sn-glycerol => 2-Acetyl-1-alkyl-sn-glycero-3-phosphocholine. CDP-choline + 1-Alkyl-2-acetyl-sn-glycerol <=> CMP + 2-Acetyl-1-alkyl-sn-glycero-3-phosphocholine (R04321, EC 2.7.8.2). Catalysed by choline/ethanolamine phosphotransferase: bbc.
* 2-Acetyl-1-alkyl-sn-glycero-3-phosphocholine => 1-Organyl-2-lyso-sn-glycero-3-phosphocholine. 2-Acetyl-1-alkyl-sn-glycero-3-phosphocholine + H2O <=> 1-Organyl-2-lyso-sn-glycero-3-phosphocholine + Acetate (R04452, EC 3.1.1.47). Catalysed by platelet-activating factor acetylhydrolase IB subunit alpha: Lis-1 (100863926).
* 1-Organyl-2-lyso-sn-glycero-3-phosphocholine => 2-Acetyl-1-alkyl-sn-glycero-3-phosphocholine. Acetyl-CoA + 1-Organyl-2-lyso-sn-glycero-3-phosphocholine <=> CoA + 2-Acetyl-1-alkyl-sn-glycero-3-phosphocholine (R03437, EC 2.3.1.67). Catalysed by lysophosphatidylcholine acyltransferase / lyso-PAF acetyltransferase: 100863646, LPCAT (100870384).
* 1-Organyl-2-lyso-sn-glycero-3-phosphocholine => 1-Radyl-2-acyl-sn-glycero-3-phosphocholine. Acyl-CoA + 1-Organyl-2-lyso-sn-glycero-3-phosphocholine <=> CoA + 1-Radyl-2-acyl-sn-glycero-3-phosphocholine (R03438, EC 2.3.1.23). Catalysed by lysophosphatidylcholine acyltransferase / lyso-PAF acetyltransferase: 100863646, LPCAT.
* 1-Radyl-2-acyl-sn-glycero-3-phosphocholine => 1-Organyl-2-lyso-sn-glycero-3-phosphocholine. 1-Radyl-2-acyl-sn-glycero-3-phosphocholine + H2O <=> 1-Organyl-2-lyso-sn-glycero-3-phosphocholine + Carboxylate (R07387, EC 3.1.1.4). Catalysed by secretory phospholipase A2: GXIVsPLA2, LOC100867829, LOC100872661, LOC100872760, LOC105735248, Pla2; calcium-independent phospholipase A2: iPLA2-VIA.
* 2-Acyl-1-alkyl-sn-glycero-3-phosphate => 1-Alkyl-2-acylglycerol. 2-Acyl-1-alkyl-sn-glycero-3-phosphate + H2O <=> 1-Alkyl-2-acylglycerol + Orthophosphate (R04162, EC 3.1.3.4). Catalysed by phospholipid phosphatase: LOC100863764 (100863764), wun (100868303).
* 1-Alkyl-2-acylglycerol => 1-Alkyl-2-acylglycerophosphoethanolamine. CDP-ethanolamine + 1-Alkyl-2-acylglycerol <=> CMP + 1-Alkyl-2-acylglycerophosphoethanolamine (R06364, EC 2.7.8.1). Catalysed by ethanolaminephosphotransferase: 100867008; choline/ethanolamine phosphotransferase: bbc.
* 1-Alkyl-2-acylglycerophosphoethanolamine => O-1-Alk-1-enyl-2-acyl-sn-glycero-3-phosphoethanolamine. 1-Alkyl-2-acylglycerophosphoethanolamine + 2 Ferrocytochrome b5 + Oxygen + 2 H+ <=> O-1-Alk-1-enyl-2-acyl-sn-glycero-3-phosphoethanolamine + 2 Ferricytochrome b5 + 2 H2O (R04571, EC 1.14.19.77). Catalysed by plasmanylethanolamine desaturase: Kua (100863470).
* 1-Alkyl-2-acylglycerol => 1-Radyl-2-acyl-sn-glycero-3-phosphocholine. 1-Alkyl-2-acylglycerol + CDP-choline <=> 1-Radyl-2-acyl-sn-glycero-3-phosphocholine + CMP (R07389, EC 2.7.8.2). Catalysed by choline/ethanolamine phosphotransferase: bbc.
* Acylglycerone phosphate => O-Alkylglycerone phosphate. Acylglycerone phosphate + Long-chain alcohol <=> O-Alkylglycerone phosphate + Long-chain acid anion (R04311, EC 2.5.1.26). Catalysed by alkyldihydroxyacetonephosphate synthase: Agps (100872281).
